Organism: Comamonas flocculans. Proteins placed by automatic annotation (unreviewed entries).

Sub-pathway: L-threonine from L-aspartate
Step 1 of 5: aspartate kinase (EC 2.7.2.4). Genes: FOZ74_11085 (A0A5B8RZY0)
  L-aspartate + ATP = 4-phospho-L-aspartate + ADP [RHEA:23776]
Step 2 of 5: aspartate-semialdehyde dehydrogenase (EC 1.2.1.11). Genes: asd (FOZ74_03395, A0A5B8RRH5)
  L-aspartate 4-semialdehyde + phosphate + NADP(+) = 4-phospho-L-aspartate + NADPH + H(+) [RHEA:24284]
Step 4 of 5: homoserine kinase (EC 2.7.1.39). Genes: thrB (FOZ74_03870, A0A5B8RRX3)
  L-homoserine + ATP = O-phospho-L-homoserine + ADP + H(+) [RHEA:13985]

Not placed at a step:
Other members. Genes: FOZ74_12060 (A0A5B8RZN6)

Pathway: L-threonine biosynthesis (amino-acid biosynthesis) in Comamonas flocculans.
